Lipids in Robbsia andropogonis ICMP2807
Subsystem of EMBL GEMs Robbsia andropogonis ICMP2807, a genome-scale metabolic model of Robbsia andropogonis ICMP2807. It holds 6 reactions and 4 genes.
The model file names no subsystems; reactions are grouped by the subsystem or pathway that their identifiers have in BiGG, VMH, KEGG or MetaCyc, so a group may be only a fragment of its pathway.

reaction | equation | compartment | EC | gene rule | PMID
ACACT5r_1: Acetyl CoA C acyltransferase  decanoyl CoA | Acetyl-CoA + Decanoyl CoA <-> 3-Oxododecanoyl-CoA + CoA | cytosol | 2.3.1.16 | HWX86_RS00970 | -
ACACT6r_1: Acetyl CoA C acyltransferase  dodecanoyl CoA | Acetyl-CoA + Dodecanoyl CoA n C120CoA <-> 3-Oxotetradecanoyl-CoA + CoA | cytosol | - | HWX86_RS00970 | -
ACOAD20: Acyl CoA dehydrogenase  2 methylbutnoyl CoA | O2 + 2 2-Methylbutanoyl-CoA -> 2 H2O + 2 Trans-2-Methylbut-2-enoyl-CoA | cytosol | 1.3.99.2 | HWX86_RS22815 or HWX86_RS20250 | -
ACOAD4_1: Acyl CoA dehydrogenase  decanoyl CoA | NAD+ + Decanoyl CoA <-> Trans-Dec-2-enoyl-CoA + H+ + NADH | cytosol | 1.1.1, 1.3.99.3 | HWX86_RS20250 | -
ACOAD5_1: Acyl CoA dehydrogenase  dodecanoyl CoA | NAD+ + Dodecanoyl CoA n C120CoA <-> H+ + NADH + Trans Dodec 2 enoyl CoA | cytosol | - | HWX86_RS20250 | -
HACOADr: 3 hydroxyacyl CoA dehydrogenase | NAD+ + 3-Hydroxy-2-methylpropanoate -> H+ + NADH + S Methylmalonate semialdehyde | cytosol | - | WP_081764826.1 | -